MapMan bin: Cytoskeleton > microtubular network > microtubule Tubulin heterodimer formation > gamma-Tubulin ring complex (gamma-TuRC) > Augmin gamma-TuRC recruiting complex
Species: Arabidopsis thaliana
Database: MapMan bin assignment (Mercator4 X4, Ensembl Plants 39)
Identifier: 20.1.2.1.8
Parent bin: Cytoskeleton > microtubular network > microtubule Tubulin heterodimer formation > gamma-Tubulin ring complex (gamma-TuRC)
Child terms with annotated genes: Cytoskeleton > microtubular network > microtubule Tubulin heterodimer formation > gamma-Tubulin ring complex (gamma-TuRC) > Augmin gamma-TuRC recruiting complex > AUG1 component (1); Cytoskeleton > microtubular network > microtubule Tubulin heterodimer formation > gamma-Tubulin ring complex (gamma-TuRC) > Augmin gamma-TuRC recruiting complex > AUG8 component (2); Cytoskeleton > microtubular network > microtubule Tubulin heterodimer formation > gamma-Tubulin ring complex (gamma-TuRC) > Augmin gamma-TuRC recruiting complex > EDE1 accessory component (2)

Cytoskeleton > microtubular network > microtubule Tubulin heterodimer formation > gamma-Tubulin ring complex (gamma-TuRC) > Augmin gamma-TuRC recruiting complex > AUG1 component (1):
AUG1

Cytoskeleton > microtubular network > microtubule Tubulin heterodimer formation > gamma-Tubulin ring complex (gamma-TuRC) > Augmin gamma-TuRC recruiting complex > AUG8 component (2):
QWRF8, QWRF4

Cytoskeleton > microtubular network > microtubule Tubulin heterodimer formation > gamma-Tubulin ring complex (gamma-TuRC) > Augmin gamma-TuRC recruiting complex > EDE1 accessory component (2):
QWRF6, EDE1
